A KEGG organism pathway
Organism: Rohdeia mirabilis Pla163
The steps and any description are KEGG's general ones. This genome's genes are matched to them by orthology.
Only part of this genome's gene assignments is listed here.

Reactions
GTP => 2,5-Diamino-6-(5-phospho-D-ribosylamino)pyrimidin-4(3H)-one. GTP + 4 H2O <=> Formate + 2,5-Diamino-6-(5-phospho-D-ribosylamino)pyrimidin-4(3H)-one + 2 Orthophosphate (R00425, EC 3.5.4.25). Catalysed by 3,4-dihydroxy 2-butanone 4-phosphate synthase / GTP cyclohydrolase II: ribBA (Pla163_35890).
D-Ribulose 5-phosphate => L-3,4-Dihydroxybutan-2-one 4-phosphate. D-Ribulose 5-phosphate <=> L-3,4-Dihydroxybutan-2-one 4-phosphate + Formate (R07281, EC 4.1.99.12). Catalysed by 3,4-dihydroxy 2-butanone 4-phosphate synthase / GTP cyclohydrolase II: ribBA.

The pathway described above: Riboflavin metabolism - Rohdeia mirabilis Pla163
KEGG pathway rmj00740
Class: Metabolism > Metabolism of cofactors and vitamins
